A KEGG organism pathway
Organism: Leclercia sp. W17 (Prokaryotes > Bacteria > Enterobacteria > Leclercia)
The steps and any description are KEGG's general ones. This genome's genes are matched to them by orthology.

[Reactions]
L-Tyrosine <=> 3-(4-Hydroxyphenyl)pyruvate. L-Tyrosine + 2-Oxoglutarate <=> 3-(4-Hydroxyphenyl)pyruvate + L-Glutamate (R00734, EC 2.6.1.1, 2.6.1.57, 2.6.1.9). Catalysed by aspartate aminotransferase: DVA44_15930; histidinol-phosphate aminotransferase: DVA44_08030; aromatic-amino-acid transaminase: DVA44_22310.
Prephenate => 3-(4-Hydroxyphenyl)pyruvate. Prephenate + NAD+ <=> 3-(4-Hydroxyphenyl)pyruvate + CO2 + NADH + H+ (R01728, EC 1.3.1.12). Catalysed by chorismate mutase / prephenate dehydrogenase: DVA44_05670.

[Compounds on the reference map, across all species]
L-Tyrosine; L-Proline; Prephenate; 3-(4-Hydroxyphenyl)pyruvate; Coumermycin A1; Novobiocin; Clorobiocin; 3-Dimethylallyl-4-hydroxyphenylpyruvate; 3-Dimethylallyl-4-hydroxymandelic acid; 3-Dimethylallyl-4-hydroxybenzoate; 3-Dimethylallyl-4-hydroxybenzaldehyde; 3-Dimethylallyl-beta-hydroxy-L-tyrosyl-[pcp]; L-Tyrosyl-[pcp]; beta-Hydroxy-L-tyrosyl-[pcp]; beta-Keto-L-tyrosyl-[pcp]; 2-Hydroxy-beta-keto-L-tyrosyl-[pcp]; 3-Amino-4,7-dihydroxycoumarin; 3-Amino-4,7-dihydroxy-8-chlorocoumarin; L-Prolyl-[pcp]; Chlorobiocic acid; Novclobiocin 105; Novclobiocin 104; Novobiocic acid; Demethyldecarbamoylnovobiocin; Decarbamoylnovobiocin; 3-Methylpyrrole-2,4-dicarboxylic acid; Coumermic acid; Coumermycin D; dTDP-5-dimethyl-L-lyxose; Pyrrole-2-carbonyl-[pcp]; 8-Demethylnovobiocic acid; 5-[[(4,7-Dihydroxy-2-oxo-2H-1-benzopyran-3-yl)amino]carbonyl]-4-methyl-1H-pyrrole-3-carboxylate

This pathway is Novobiocin biosynthesis - Leclercia sp. W17.
KEGG pathway lee00401
Class: Metabolism > Biosynthesis of other secondary metabolites

[Drugs]
Coumermycin (USAN)

[Related pathways]
Arginine and proline metabolism; Phenylalanine, tyrosine and tryptophan biosynthesis; Polyketide sugar unit biosynthesis
